Organism: Kribbella caucasensis. Proteins placed by automatic annotation (unreviewed entries).

Sub-pathway: L-cysteine from L-homocysteine and L-serine
Step 1 of 2: cystathionine beta-synthase (EC 4.2.1.22). Genes: EV643_112263 (A0A4R6K8B6)
  L-homocysteine + L-serine = L,L-cystathionine + H2O [RHEA:10112]

Pathway: L-cysteine biosynthesis (amino-acid biosynthesis) in Kribbella caucasensis.
